L-ascorbate degradation in Klebsiella pneumoniae subsp. pneumoniae HS11286

Class: Cofactor degradation. Proteins placed by automatic annotation (unreviewed entries).

Sub-pathway: D-xylulose 5-phosphate from L-ascorbate
Step 4 of 4: L-ribulose-5-phosphate 4-epimerase (EC 5.1.3.4). Genes: ulaF (KPHS_04380, A0A0H3GLH9)
  L-ribulose 5-phosphate = D-xylulose 5-phosphate [RHEA:22368]
